Organism: Agrilutibacter terrestris. Proteins placed by automatic annotation (unreviewed entries).

Member: anhydro-N-acetylmuramic acid kinase (EC 2.7.1.170). Genes: anmK (H8B22_06475, A0A7H0G0M1)
  1,6-anhydro-N-acetyl-beta-muramate + ATP + H2O = N-acetyl-D-muramate 6-phosphate + ADP + H(+) [RHEA:24952]
Member: UDP-N-acetylmuramate L-alanyl-gamma-D-glutamyl-meso-2,6-diaminoheptanedioate ligase (EC 6.3.2.45). Genes: mpl (H8B22_04740, A0A7H0FZQ7)
  UDP-N-acetyl-alpha-D-muramate + L-alanyl-gamma-D-glutamyl-meso-2,6-diaminopimelate + ATP = UDP-N-acetyl-alpha-D-muramoyl-L-alanyl-gamma-D-glutamyl-meso-2,6-diaminopimelate + ADP + phosphate + H(+) [RHEA:29563]
Other members. Genes: nagZ (H8B22_01745, A0A7H0FY78)

Pathway: peptidoglycan recycling (cell wall biogenesis) in Agrilutibacter terrestris.
